Tyrosine metabolism in Anaerobacillus macyae DSM 16346
Subsystem of AGORA2 Anaerobacillus macyae DSM 16346, a genome-scale metabolic model of Anaerobacillus macyae DSM 16346, version 2.01. It holds 6 reactions and 7 genes.

- 3-Hydroxyphenylacetate + proton + Nicotinamide adenine dinucleotide - reduced + O2 → (3,4-dihydroxyphenyl)acetate + Water + Nicotinamide adenine dinucleotide in the cytosol. 3-Hydroxyphenylacetate,NADH:oxygen oxidoreductase (3-hydroxylating) (EC 1.14.13.3), encoded by AB986_RS14160. MetaNetX MNXR15304.
- 4-hydroxyphenylacetate + proton + Nicotinamide adenine dinucleotide - reduced + O2 → (3,4-dihydroxyphenyl)acetate + Water + Nicotinamide adenine dinucleotide in the cytosol. 4-hydroxyphenylacetate,nadh[c]:oxygen oxidoreductase (3-hydroxylating) (EC 1.14.13.3), encoded by AB986_RS14160. MetaNetX MNXR72011.
- Nicotinamide adenine dinucleotide + Prephenate → 3-(4-hydroxyphenyl)pyruvate + Carbon dioxide + Nicotinamide adenine dinucleotide - reduced in the cytosol. prephenate dehydrogenase (EC 1.3.1.12), encoded by AB986_RS02225. MetaNetX MNXR4402.
- 3-(4-hydroxyphenyl)pyruvate + O2 → Carbon dioxide + homogentisate in the cytosol. 4-Hydroxyphenylpyruvate:Oxygen Oxidoreductase (EC 1.13.11.27), encoded by AB986_RS10395. Rhea 16192; KEGG R02521; MetaNetX MNXR94843.
- 2-Oxoglutarate + L-tyrosine ⇌ 3-(4-hydroxyphenyl)pyruvate + L-glutamate in the cytosol. Tyrosine Transaminase (EC 2.6.1.1, 2.6.1.5, 2.6.1.57, 2.6.1.9), encoded by (AB986_RS02360 or AB986_RS10300 or AB986_RS18430) or (AB986_RS02220 and AB986_RS02220). KEGG R00734; MetaNetX MNXR105000.
- Nicotinamide adenine dinucleotide phosphate + Prephenate → 3-(4-hydroxyphenyl)pyruvate + Carbon dioxide + Nicotinamide adenine dinucleotide phosphate - reduced in the cytosol. PrephenateNADP+ oxidoreductase(decarboxylating) (EC 1.3.1.13), encoded by AB986_RS02225. MetaNetX MNXR4403.